Organism: Bemisia tabaci. Proteins placed by automatic annotation (unreviewed entries).

Other members. Genes: A0A7S5HG14

Pathway: prephenate biosynthesis (metabolic intermediate biosynthesis) in Bemisia tabaci.
